Organism: Tripterygium wilfordii
Source: MapMan bin assignment (PLAZA 5.0)

MUS81-dependent (2):
TWI15G1108, TWI79G0191

MUS81-independent (4):
TWI60G0053, TWI60G0358, TWI60G1488, TWI73G0948

Holliday junction resolvase (1):
TWI59G0120

Holliday junction resolvase (1):
TWI23G1174

MapMan bin: Cell cycle organisation > mitosis and meiosis > meiotic recombination > meiotic crossover > class II interference-insensitive crossover pathway
Identifier: 13.3.5.5.2
Parent bin: Cell cycle organisation > mitosis and meiosis > meiotic recombination > meiotic crossover
Child terms with annotated genes: Cell cycle organisation > mitosis and meiosis > meiotic recombination > meiotic crossover > class II interference-insensitive crossover pathway > MUS81-dependent pathway (2); Cell cycle organisation > mitosis and meiosis > meiotic recombination > meiotic crossover > class II interference-insensitive crossover pathway > MUS81-independent pathway (4); Cell cycle organisation > mitosis and meiosis > meiotic recombination > meiotic crossover > class II interference-insensitive crossover pathway > Holliday junction resolvase (GEN1) (1); Cell cycle organisation > mitosis and meiosis > meiotic recombination > meiotic crossover > class II interference-insensitive crossover pathway > Holliday junction resolvase (SEND1) (1)
